Organism: Quercus lobata
Source: MapMan bin assignment (PLAZA 5.0)

Genes assigned to this bin (1):
- QL03p068099

MapMan bin: Cell cycle organisation > mitosis and meiosis > metaphase to anaphase transition > Anaphase-Promoting Complex/Cyclosome (APC/C)-dependent ubiquitination > APC/C E3 ubiquitin protein ligase complex > catalytic core subcomplex > scaffold component APC2
Identifier: 13.3.3.1.1.3.1
Parent bin: Cell cycle organisation > mitosis and meiosis > metaphase to anaphase transition > Anaphase-Promoting Complex/Cyclosome (APC/C)-dependent ubiquitination > APC/C E3 ubiquitin protein ligase complex > catalytic core subcomplex
